# Carbohydrate metabolism > oxidative pentose phosphate pathway > non-oxidative phase > ribulose-phosphate 3-epimerase

Organism: Arabidopsis thaliana
Source: MapMan bin assignment (Mercator4 X4, Ensembl Plants 39)

Genes assigned to this bin (2):
- AT1G63290 (Aldolase-type TIM barrel family protein)
- AT3G01850 (Aldolase-type TIM barrel family protein)

Identifier: 3.10.2.2
Parent bin: Carbohydrate metabolism > oxidative pentose phosphate pathway > non-oxidative phase
